Organism: Laribacter hongkongensis HLHK9. Proteins placed by automatic annotation (unreviewed entries).

Sub-pathway: L-glutamate from L-proline
Step 2 of 2: L-glutamate gamma-semialdehyde dehydrogenase (EC 1.2.1.88); proline dehydrogenase (EC 1.5.5.2). Genes: putA (LHK_01861, C1D8Q5)
  L-glutamate 5-semialdehyde + NAD(+) + H2O = L-glutamate + NADH + 2 H(+) [RHEA:30235]
  L-proline + a quinone = (S)-1-pyrroline-5-carboxylate + a quinol + H(+) [RHEA:23784]

Pathway: L-proline degradation into L-glutamate (amino-acid degradation) in Laribacter hongkongensis HLHK9.
